One subsystem of Minicystis-rosea (paromita98/RECONSTRUCTION-OF-GENOME-SCALE-METABOLIC-MODEL), a genome-scale metabolic model of Minicystis rosea: 6 reactions and 4 genes.

1. Formate:tetrahydrofolate ligase (ADP-forming), EC 6.3.4.3
   ATP + Formate + Tetrahydrofolate => ADP + Phosphate + 10-Formyltetrahydrofolate  (cytosol)
   Genes: NZ_CP016211_1_6557590_6559266

2. 5,10-Methenyltetrahydrofolate 5-hydrolase(decyclizing), EC 3.5.4.9
   H2O + 5-10-Methenyltetrahydrofolate <=> H+ + 10-Formyltetrahydrofolate  (cytosol)
   Genes: NZ_CP016211_1_5527996_5528826

3. 5,10-methylenetetrahydrofolate:NADP+ oxidoreductase, EC 1.5.1.5
   NADP + 5-10-Methylenetetrahydrofolate <=> NADPH + 5-10-Methenyltetrahydrofolate  (cytosol)
   Genes: NZ_CP016211_1_5527984_5528820

4. 5-methyltetrahydrofolate:NADP+ oxidoreductase, EC 1.5.1.20, 1.1.1.171
   H+ + NADPH + 5-10-Methylenetetrahydrofolate => NADP + 5-Methyltetrahydrofolate  (cytosol)
   Genes: NZ_CP016211_1_11687773_11685896

5. 5-methyltetrahydrofolate:NAD+ oxidoreductase, EC 1.5.1.20, 1.1.1.171
   H+ + NADH + 5-10-Methylenetetrahydrofolate => NAD + 5-Methyltetrahydrofolate  (cytosol)
   Genes: NZ_CP016211_1_11687773_11685896

6. 5-methyltetrahydrofolate:ferredoxin oxidoreductase, EC 1.5.7.1
   2 H+ + 5-10-Methylenetetrahydrofolate + 2 Reducedferredoxin => 5-Methyltetrahydrofolate + 2 Oxidizedferredoxin  (cytosol)

Genes: NZ_CP016211_1_6557590_6559266, NZ_CP016211_1_5527984_5528820, NZ_CP016211_1_11687773_11685896, NZ_CP016211_1_5527996_5528826

Subsystem: LWP-GS